L-homocysteine biosynthesis in Lachancea meyersii CBS 8951

Class: Amino-acid biosynthesis. Proteins placed by automatic annotation (unreviewed entries).

Sub-pathway: L-homocysteine from S-adenosyl-L-homocysteine
Step 1 of 1: adenosylhomocysteinase (EC 3.13.2.1). Genes: LAME_0H20230G (A0A1G4KJC7)
  S-adenosyl-L-homocysteine + H2O = L-homocysteine + adenosine [RHEA:21708]
